Organism: Thalassospira alkalitolerans. Proteins placed by automatic annotation (unreviewed entries).

Sub-pathway: D-alanine from L-alanine
Step 1 of 1: alanine racemase (EC 5.1.1.1). Genes: TALK_18535 (A0A1Y2L7C7)
  L-alanine = D-alanine [RHEA:20249]

Pathway: D-alanine biosynthesis (amino-acid biosynthesis) in Thalassospira alkalitolerans.
